MapMan bin: RNA processing > organelle machinery > RNA modification > C-to-U RNA editing > PPR-type RNA editing factor activities > RNA editing factor (OTP90)
Species: Cenchrus purpureus
Database: MapMan bin assignment (PLAZA 5.0)
Identifier: 16.11.3.3.4.57
Parent bin: RNA processing > organelle machinery > RNA modification > C-to-U RNA editing > PPR-type RNA editing factor activities

Genes assigned to this bin (2):
- GWHGAORA019459
- GWHGAORA006423
